superpathway of scopolin and esculin biosynthesis

Organism: Zea mays NC358
Source: MaizeGDB_E2P2_NC358 E2P2 pathway table (computationally predicted pathway/genome database)
The source copy stores no step order; order and directions below are inferred from shared metabolites.

Identifier: PWY-7186
Synonyms: post-harvest physiological deterioration hydroxycoumarin and hydrocycoumarin glucoside biosynthesis; PPD hydroxycoumarin and hydrocycoumarin glucoside biosynthesis
Pathway class: Coumarins Biosynthesis

Summary (from the reference record of this pathway):
General Background In cassava, rapid post-harvest physiological deterioration (PPD) causes significant losses for farmers each year. Cassava is an important staple food crop in developing countries and serves as the second highest source of calories in sub-Saharan Africa. Unfortunately, around a quarter of the annual cassava crop can be lost due to PPD in Africa [PMID 21526968]. Therefore, efforts are underway to characterize the biochemical pathways that contribute to PPD. The formation of scopolin,scopoletin, esculin, and esculetin begins in cassava plants shortly after they are cut and there is strong evidence that scopoletin contributes to the deterioration of cassava tubers. Scopoletin (7-hydroxy-6-methoxy coumarin) is a hydroxycoumarin. It is found in a number of plant species including Arabidopsis, cassava, sweet potato, sunflower, cotton and tobacco [PMID 19004461, 18547395]. Scopoletin is thought to be involved in plant defense responses. In tobacco, accumulation of scopoletin was shown to strongly correlate with tobacco mosaic virus-induced localized acquired resistance [PMID 12060240]. Scopoletin appears to have many pharmacological effects as well, such as antidepressant [PMID 20599906], anti-arthritic [PMID 21078410],and anti-gastro-esophageal inflammatory [PMID 21163341]. It may also help to ameliorate insulin resistance [PMID 20886413] treat of hypertriglyceridemia [PMID 17786283]. In addition, it was also shown to have antitermite activity [PMID 20563628]. About This Pathway Despite the importance of this pathway for plant and human health, many details on the reactions and enzymes involved in scopolin and scopoletin biosynythesis remain unclear, and may differ between different species. The first reaction, presumably catalyzed by a phenylalanine ammonia lyase in cassava, is likely found in all species. However, the downstream reactions including hydroxylations, isomerizations, etc., are generally less-well characterized and likely less conserved. For instance, genetic and biochemical evidence in Arabidopsis support the conclusion that in this species scopoletin is derived from feruloyl-CoA, not ferulate [PMID 18547395], as shown in the scopoletin biosynthesis parthway. However, experiments carried out using isotopically labeled substrates did not reveal a CoA dependence for scopolin biosynthesis in cassava as depicted in this pathway [PMID 19004461]. At least three different biosynthetic routes for scopolin have been suggested [PMID 19004461] however, isotopic feeding experiments reveal that the dominant pathway for scopolin biosynthesis proceeds through ferulate. In contrast, esculetin and esculin are primarily made via 2'4'-dihydroxycinnamate. Only a small amount of esculetin is methylated to form scopoletin in Manihot esculenta [PMID 19004461].

Reaction steps:
1. UDP-α-D-glucose + scopoletin => H+ + scopolin + UDP (EC 2.4.1.128; SCOPOLETIN-GLUCOSYLTRANSFERASE-RXN)
   enzyme: scopoletin glucosyltransferase, encoded by Zm00037ab057190, Zm00037ab159750, Zm00037ab357050, Zm00037ab403950
2. S-adenosyl-L-methionine + trans-caffeate => H+ + ferulate + S-adenosyl-L-homocysteine (EC 2.1.1.68; RXN-1104)
   enzyme: caffeate O-methyltransferase, encoded by Zm00037ab173430

Genes (5): Zm00037ab057190, Zm00037ab159750, Zm00037ab357050, Zm00037ab403950, Zm00037ab173430
